Caprolactam degradation in Botryotinia fuckeliana (strain B05.10)
Subsystem of Path2Models BMID000000141780, a genome-scale metabolic model of Botryotinia fuckeliana (strain B05.10). It holds 1 reaction and 1 gene.
The model assigns no subsystems; reactions are grouped by the KEGG pathway of their KEGG reaction, so a group may be only a fragment of its pathway. Arrows are two-way because the pipeline did not curate directions.

reaction | equation | compartment | EC | gene rule | PMID
MNXR60329_i: (3S)-3-hydroxyacyl-CoA hydro-lyase | H2O + 2,3-didehydroadipoyl-CoA <-> 3-hydroxyadipyl-CoA | intracellular | 4.2.1.17 | BCIN_03g05840 | -